Citrulline-nitric oxide cycle

Organism: Panicum hallii ("FIL2")
Source: Plant Reactome R-PHA-5633340; GO: nitric oxide biosynthetic process (GO:0006809)

Inferred computationally, by protein orthology, from the curated rice pathway; names of forms and residue numbers follow that pathway's proteins.

Part of: Amino acid metabolism

Steps (the source gives no order; links and order are inferred where one step's product is used by another):

Step 1: L-arginine+NADPH+H++oxygen->L-citrulline+nitric oxide+NADP++H2O
L-Arg + NADPH + H+ + O2 => L-Cit + NO + NADP+ + H2O
Location: plastid stroma
Enzyme or catalyst: GQ55_1G004000, nitric-oxide synthase activity (EC 1.14.13.39)
Where:
  L-Arg = L-argininium(1+)
  L-Cit = L-citrulline zwitterion
  NO = nitric oxide
Followed by: step 2

Step 2: Conversion of L-citrulline to L-argininosuccinate
L-Asp + L-Cit + ATP => N-(L-Arginino)succinate + PPi + adenosine 5'-monophosphate
Location: plastid stroma
Enzyme or catalyst: GQ55_3G061600, argininosuccinate synthase activity (EC 6.3.4.5)
Where:
  L-Asp = L-aspartate(1-)
  N-(L-Arginino)succinate = (N(omega)-L-arginino)succinate(1-)
Follows, from another pathway: Conversion of L-Ornithine to L-citrulline (in Arginine biosynthesis)

Members (2): GQ55_1G004000, GQ55_3G061600